Pathway: O-Antigen nucleotide sugar biosynthesis - Cnuibacter physcomitrellae
KEGG pathway cphy00541
Organism: Cnuibacter physcomitrellae (Prokaryotes > Bacteria > Actinomycetota > Cnuibacter)
Genes are placed on KEGG's reference pathway by orthology. The organism may not use every step.
Class: Metabolism > Glycan biosynthesis and metabolism

The O-antigen is a repetitive glycan polymer with a repeat unit of two to six sugar residues, and comprises the outermost and immunogenic domain of the lipopolysaccharide (map00540). Most of the sugar residues are derived from nucleotide sugars and the genes for their biosynthesis seem to be well conserved among Gram-negative bacterial species. They include UDP-sugars synthesized from Glc-1P via UDP-Glc or from GlcNAc-1P via UDP-GlcNAc, GDP-sugars synthesized from Fru-6P via GDP-Man, and dTDP-sugars and CDP-sugars synthesized from Glc-1P via dTDP-Glc and CDP-Glc, respectively. CMP-sugars are also synthesized from UDP-GlcNAc. The O-antigen nucleotide sugar biosynthesis genes often form gene clusters with glycosyltransferase genes and other processing genes such as for translocation and polymerization.

[dTDP-L-Rha biosynthesis, Glc-1P => dTDP-L-Rha (module M00793, complete in this genome)]
1) D-Glucose 1-phosphate => dTDP-glucose. dTTP + D-Glucose 1-phosphate <=> Diphosphate + dTDP-glucose (R02328, EC 2.7.7.24). Catalysed by glucose-1-phosphate thymidylyltransferase: B5808_12810.
2) dTDP-glucose => dTDP-4-oxo-6-deoxy-D-glucose. dTDP-glucose <=> dTDP-4-oxo-6-deoxy-D-glucose + H2O (R06513, EC 4.2.1.46). Catalysed by dTDP-glucose 4,6-dehydratase: B5808_12845.
3) dTDP-4-oxo-6-deoxy-D-glucose <=> dTDP-4-dehydro-beta-L-rhamnose (R06514, EC 5.1.3.13). Catalysed by dTDP-4-dehydrorhamnose 3,5-epimerase: B5808_12815.
4) dTDP-4-dehydro-beta-L-rhamnose => dTDP-L-rhamnose. dTDP-L-rhamnose + NADP+ <=> dTDP-4-dehydro-beta-L-rhamnose + NADPH + H+ (R02777, EC 1.1.1.133). Catalysed by dTDP-4-dehydrorhamnose reductase: B5808_12850.

[GDP-L-Fuc biosynthesis, GDP-Man => GDP-L-Fuc (module M01016, complete in this genome)]
1) GDP-mannose => GDP-4-dehydro-6-deoxy-D-mannose. GDP-mannose <=> GDP-4-dehydro-6-deoxy-D-mannose + H2O (R00888, EC 4.2.1.47). Catalysed by GDPmannose 4,6-dehydratase: B5808_13430.
2) GDP-4-dehydro-6-deoxy-D-mannose => GDP-L-fucose. GDP-L-fucose + NADP+ <=> GDP-4-dehydro-6-deoxy-D-mannose + NADPH + H+ (R05692, EC 1.1.1.271). Catalysed by GDP-L-fucose synthase: B5808_13425.

[ADP-LDmanHep biosynthesis, sedoheptulose-7P => ADP-LDmanHep (module M00064, partly present)]
1) Sedoheptulose 7-phosphate <=> D-glycero-beta-D-manno-Heptose 7-phosphate (R05645, EC 5.3.1.28). Catalysed by D-sedoheptulose 7-phosphate isomerase: B5808_14880.
2) D-glycero-beta-D-manno-Heptose 7-phosphate => D-glycero-beta-D-manno-Heptose 1,7-bisphosphate. ATP + D-glycero-beta-D-manno-Heptose 7-phosphate <=> ADP + D-glycero-beta-D-manno-Heptose 1,7-bisphosphate (R05646, EC 2.7.1.167). Catalysed by D-beta-D-heptose 7-phosphate kinase / D-beta-D-heptose 1-phosphate adenosyltransferase: B5808_14885.
3) D-glycero-beta-D-manno-Heptose 1,7-bisphosphate => D-glycero-beta-D-manno-Heptose 1-phosphate. D-glycero-beta-D-manno-Heptose 1,7-bisphosphate + H2O <=> D-glycero-beta-D-manno-Heptose 1-phosphate + Orthophosphate (R05647, EC 3.1.3.82). Catalysed by D-glycero-D-manno-heptose 1,7-bisphosphate phosphatase: B5808_14860.
4) D-glycero-beta-D-manno-Heptose 1-phosphate => ADP-D-glycero-beta-D-manno-heptose. ATP + D-glycero-beta-D-manno-Heptose 1-phosphate <=> Diphosphate + ADP-D-glycero-beta-D-manno-heptose (R05644, EC 2.7.7.70). Catalysed by D-beta-D-heptose 7-phosphate kinase / D-beta-D-heptose 1-phosphate adenosyltransferase: B5808_14885.
5) ADP-D-glycero-beta-D-manno-heptose => ADP-L-glycero-beta-D-manno-heptose. Reaction R05176. No gene is listed for this step.

[GDP-DDmanHep biosynthesis, sedoheptulose-7P => GDP-DDmanHep (module M01028, partly present)]
1) Sedoheptulose 7-phosphate <=> D-glycero-alpha-D-manno-Heptose 7-phosphate (R09769, EC 5.3.1.28). Catalysed by D-sedoheptulose 7-phosphate isomerase: B5808_14880.
2) D-glycero-alpha-D-manno-Heptose 7-phosphate => D-glycero-alpha-D-manno-Heptose 1,7-bisphosphate. Reaction R09770. No gene is listed for this step.
3) D-glycero-alpha-D-manno-Heptose 1,7-bisphosphate => D-glycero-alpha-D-manno-Heptose 1-phosphate. D-glycero-alpha-D-manno-Heptose 1,7-bisphosphate + H2O <=> D-glycero-alpha-D-manno-Heptose 1-phosphate + Orthophosphate (R09771, EC 3.1.3.83). Catalysed by D-glycero-D-manno-heptose 1,7-bisphosphate phosphatase: B5808_14860.
4) D-glycero-alpha-D-manno-Heptose 1-phosphate => GDP-D-glycero-alpha-D-manno-heptose. Reaction R09772. No gene is listed for this step.

[Further reactions]
* UDP-glucose => UDP-glucuronate. UDP-glucose + H2O + 2 NAD+ <=> UDP-glucuronate + 2 NADH + 2 H+ (R00286, EC 1.1.1.22). Catalysed by UDPglucose 6-dehydrogenase: B5808_13420.
* dTDP-4-oxo-6-deoxy-D-glucose => dTDP-4-amino-4,6-dideoxy-D-galactose. dTDP-4-amino-4,6-dideoxy-D-galactose + 2-Oxoglutarate <=> dTDP-4-oxo-6-deoxy-D-glucose + L-Glutamate (R04438, EC 2.6.1.59). Catalysed by dTDP-4-amino-4,6-dideoxygalactose transaminase: B5808_12820.
* D-Mannose 1-phosphate <=> GDP-mannose. GTP + D-Mannose 1-phosphate <=> Diphosphate + GDP-mannose (R00885, EC 2.7.7.13). Catalysed by mannose-1-phosphate guanylyltransferase: B5808_13040.
* D-Glucose 1-phosphate <=> UDP-glucose. UTP + D-Glucose 1-phosphate <=> Diphosphate + UDP-glucose (R00289, EC 2.7.7.9). Catalysed by UTP--glucose-1-phosphate uridylyltransferase: B5808_05660.
* N-Acetyl-alpha-D-glucosamine 1-phosphate => UDP-N-acetyl-alpha-D-glucosamine. UTP + N-Acetyl-alpha-D-glucosamine 1-phosphate <=> Diphosphate + UDP-N-acetyl-alpha-D-glucosamine (R00416, EC 2.7.7.23). Catalysed by bifunctional UDP-N-acetylglucosamine pyrophosphorylase / glucosamine-1-phosphate N-acetyltransferase: B5808_05990.

[Compounds on the reference map, across all species]
UDP-glucose; UDP-N-acetyl-alpha-D-glucosamine; UDP-alpha-D-galactose; D-Fructose 6-phosphate; GDP-mannose; D-Glucose 1-phosphate; CMP-N-acetylneuraminate; UDP-glucuronate; UDP-N-acetyl-D-galactosamine; N-Acetylneuraminate; D-Mannose 6-phosphate; GDP-L-fucose; CDP-glucose; UDP-D-galacturonate; D-Mannose 1-phosphate; N-Acetyl-D-mannosamine; dTDP-4-dehydro-beta-L-rhamnose; dTDP-glucose; UDP-N-acetyl-D-mannosamine; CDP-4-dehydro-6-deoxy-D-glucose; GDP-4-dehydro-6-deoxy-D-mannose; CDP-abequose; UDP-L-iduronate; GDP-6-deoxy-D-talose; GDP-6-deoxy-D-mannose; dTDP-6-deoxy-beta-L-talose; dTDP-L-rhamnose; CDP-3,6-dideoxy-D-glucose; CDP-3,6-dideoxy-D-mannose; UDP-alpha-D-galactofuranose; dTDP-4-amino-4,6-dideoxy-D-glucose; CDP-4-dehydro-3,6-dideoxy-D-glucose; dTDP-4-amino-4,6-dideoxy-D-galactose; N-Acetyl-alpha-D-glucosamine 1-phosphate; UDP-N-acetyl-2-amino-2-deoxy-D-glucuronate; UDP-2-acetamido-4-dehydro-2,6-dideoxyglucose; UDP-2-acetamido-4-amino-2,4,6-trideoxy-alpha-D-glucose; dTDP-4-acetamido-4,6-dideoxy-D-glucose; UDP-N-acetyl-D-mannosaminouronate; dTDP-D-fucose; dTDP-4-oxo-6-deoxy-D-glucose; dTDP-3-oxo-6-deoxy-D-glucose; dTDP-3-amino-3,6-dideoxy-D-glucose; UDP-N-acetyl-D-galactosaminuronic acid; CDP-4-dehydro-3,6-dideoxy-D-glucose epimer; CDP-ascarylose; UDP-2,3-diacetamido-2,3-dideoxy-alpha-D-glucuronate; UDP-2,3-diacetamido-2,3-dideoxy-alpha-D-mannuronate; UDP-2-acetamido-2,6-dideoxy-beta-L-arabino-hexos-4-ulose; dTDP-3-amino-3,6-dideoxy-alpha-D-galactopyranose; dTDP-3-dehydro-6-deoxy-alpha-D-galactopyranose; UDP-4-amino-4,6-dideoxy-N-acetyl-beta-L-altrosamine; UDP-2,4-bis(acetamido)-2,4,6-trideoxy-beta-L-altropyranose; 2,4-Bis(acetamido)-2,4,6-trideoxy-beta-L-altropyranose; Pseudaminic acid; CMP-pseudaminic acid; dTDP-3-acetamido-3,6-dideoxy-alpha-D-galactopyranose; UDP-2-acetamido-3-amino-2,3-dideoxy-alpha-D-glucuronate; UDP-2-acetamido-2-deoxy-alpha-D-ribo-hex-3-uluronate; dTDP-4-acetamido-4,6-dideoxy-alpha-D-galactose; GDP-4-dehydro-3,6-dideoxy-alpha-D-mannose; GDP-beta-L-colitose; GDP-4-amino-4,6-dideoxy-alpha-D-mannose; GDP-4-acetamido-4,6-dideoxy-alpha-D-mannose; dTDP-alpha-D-fucofuranose; UDP-2-acetamido-2,6-dideoxy-beta-L-talose; UDP-2-acetamido-2,6-dideoxy-beta-L-lyxo-4-hexulose; UDP-N-acetyl-beta-L-fucosamine; UDP-2-acetamido-2-deoxy-alpha-D-galacturonamide; UDP-2,3-dideoxy-2-acetamido-3-acetamidino-alpha-D-mannuronic acid; UDP-2-acetamido-4-(D-alanylamino)-2,4,6-trideoxy-alpha-D-glucopyranose; UDP-2-acetamido-4-(D-alanylamino)-2,4,6-trideoxy-alpha-D-mannopyranose; 2-Acetamido-4-(D-alanylamino)-2,4,6-trideoxy-D-mannopyranose; 5-N-Acetyl-7-N-(D-alanyl)-legionaminic acid; CMP-5-N-acetyl-7-N-(D-alanyl)-legionaminic acid; UDP-2,4-diacetamido-2,4,6-trideoxy-beta-L-idose; UDP-2,4-diacetamido-2,4,6-trideoxy-beta-L-gulose; 2,4-Diacetamido-2,4,6-trideoxy-beta-L-gulose; 5,7-Diacetamido-3,5,7,9-tetradeoxy-L-glycero-D-galacto-non-2-ulosonic acid; CMP-5,7-diacetamido-3,5,7,9-tetradeoxy-L-glycero-D-galacto-non-2-ulosonic acid; dTDP-3-acetamido-3,6-dideoxy-alpha-D-glucose; UDP-2-acetamido-2,6-dideoxy-beta-L-mannose; UDP-2-acetamido-2,6-dideoxy-beta-L-glucose; UDP-2-acetamido-2,6-dideoxy-alpha-D-galactose; UDP-2-acetamido-2,6-dideoxy-alpha-D-glucose; UDP-2,6-dideoxy-2-acetamidino-beta-L-galactose; UDP-4-amino-4,6-dideoxy-N-acetyl-beta-L-idosamine; GDP-N-formyl-alpha-D-perosamine; UDP-2-acetamido-4-amino-2,4,6-trideoxy-D-galactose; UDP-2-acetamido-2-deoxy-L-altruronic acid

[Modules complete in this genome]
* dTDP-L-Rha biosynthesis, Glc-1P => dTDP-L-Rha (M00793)
* GDP-L-Fuc biosynthesis, GDP-Man => GDP-L-Fuc (M01016)

[Related pathways]
* Amino sugar and nucleotide sugar metabolism
